A KEGG organism pathway
Organism: Planococcus halocryophilus (Prokaryotes > Bacteria > Bacilli > Planococcus)
Genes are placed on KEGG's reference pathway by orthology. The organism may not use every step.

## Genes
- BBI08_06505: DNA mismatch repair protein MutS [K03555]
- BBI08_02460: endonuclease MutS2 [K07456]
- BBI08_06500: DNA mismatch repair protein MutL [K03572]
- BBI08_00140: ATP-dependent DNA helicase PcrA [K03657; EC 5.6.2.4]
- BBI08_09960: DNA helicase UvrD [K03657; EC 5.6.2.4]
- BBI08_03425: exodeoxyribonuclease VII large subunit [K03601; EC 3.1.11.6]
- BBI08_03430: exodeoxyribonuclease VII small subunit [K03602; EC 3.1.11.6]
- BBI08_02820: single-stranded-DNA-specific exonuclease RecJ [K07462; EC 3.1.-.-]
- BBI08_09155: hypothetical protein [K03111]
- BBI08_12410: single-stranded DNA-binding protein [K03111]
- BBI08_02230: DNA polymerase III subunit alpha [K02337; EC 2.7.7.7]
- polC (BBI08_06665): PolC-type DNA polymerase III [K03763; EC 2.7.7.7]
- BBI08_12505: DNA polymerase III subunit beta [K02338; EC 2.7.7.7]
- BBI08_12610: DNA polymerase III subunit gamma/tau [K02343; EC 2.7.7.7]
- BBI08_03020: DNA polymerase III subunit delta [K02340; EC 2.7.7.7]
- BBI08_12665: DNA polymerase III subunit delta' [K02341; EC 2.7.7.7]
- BBI08_07995: DNA polymerase III subunit epsilon [K02342; EC 2.7.7.7]
- ligA (BBI08_00145): DNA ligase (NAD(+)) LigA [K01972; EC 6.5.1.2]

Name of this pathway: Mismatch repair - Planococcus halocryophilus
KEGG pathway phc03430
Class: Genetic Information Processing > Replication and repair

DNA mismatch repair (MMR) is a highly conserved biological pathway that plays a key role in maintaining genomic stability. MMR corrects DNA mismatches generated during DNA replication, thereby preventing mutations from becoming permanent in dividing cells. MMR also suppresses homologous recombination and was recently shown to play a role in DNA damage signaling. Defects in MMR are associated with genome-wide instability, predisposition to certain types of cancer including HNPCC, resistance to certain chemotherapeutic agents, and abnormalities in meiosis and sterility in mammalian systems. The Escherichia coli MMR pathway has been extensively studied and is well characterized. In E. coli, the mismatch-activated MutS-MutL-ATP complex licenses MutH to incise the nearest unmethylated GATC sequence. UvrD and an exonuclease generate a gap. This gap is filled by pol III and DNA ligase. The GATC sites are then methylated by Dam. Several human MMR proteins have been identified based on their homology to E. coli MMR proteins. These include human homologs of MutS and MutL. Although E. coli MutS and MutL proteins are homodimers, human MutS and MutL homologs are heterodimers. The role of hemimethylated dGATC sites as a signal for strand discrimination is not conserved from E. coli to human. Human MMR is presumed to be nick-directed in vivo, and is thought to discriminate daughter and template strands using a strand-specific nick.
